Organism: Sphingobacterium yanglingense. Proteins placed by automatic annotation (unreviewed entries).

Sub-pathway: 3-deoxy-D-manno-octulosonate from D-ribulose 5-phosphate
Step 2 of 3: 3-deoxy-8-phosphooctulonate synthase (EC 2.5.1.55). Genes: CLV99_2632 (A0A4R6WMG1)
  D-arabinose 5-phosphate + phosphoenolpyruvate + H2O = 3-deoxy-alpha-D-manno-2-octulosonate-8-phosphate + phosphate [RHEA:14053]

Pathway: 3-deoxy-D-manno-octulosonate biosynthesis (carbohydrate biosynthesis) in Sphingobacterium yanglingense.
